Pathway: Phenylpropanoid biosynthesis - Carya illinoinensis (pecan)
KEGG pathway cill00940
Organism: Carya illinoinensis (pecan) (Eukaryotes > Plants > Eudicots > Walnut family)
Projected from a reference pathway through KEGG orthologs, so not all of it need apply to this organism.
Class: Metabolism > Biosynthesis of other secondary metabolites

[Monolignol biosynthesis, phenylalanine/tyrosine => monolignol (module M00039, complete in this genome)]
1) L-Phenylalanine => trans-Cinnamate. L-Phenylalanine <=> trans-Cinnamate + Ammonia (R00697, EC 4.3.1.24). Catalysed by phenylalanine ammonia-lyase: 122276709, 122301292, 122289177, 122307886, 122307887, 122307888.
2) trans-Cinnamate => 4-Coumarate. trans-Cinnamate + [Reduced NADPH---hemoprotein reductase] + Oxygen <=> 4-Coumarate + [Oxidized NADPH---hemoprotein reductase] + H2O (R02253, EC 1.14.14.91). Catalysed by trans-cinnamate 4-monooxygenase: 122298692, 122290831, 122292276, 122294360.
3) New starting compound: L-Tyrosine => 4-Coumarate. Reaction R00737. No gene is listed for this step.
4) 4-Coumarate => p-Coumaroyl-CoA. ATP + 4-Coumarate + CoA <=> AMP + Diphosphate + p-Coumaroyl-CoA (R01616, EC 6.2.1.12). Catalysed by 4-coumarate--CoA ligase: 122294748, 122279231, 122279232, 122297749, 122281625, 122316692, 122317179, 122289529, 122291769, 122309022, 122309425, 122309438.
5) p-Coumaroyl-CoA => 4-Hydroxycinnamyl aldehyde. 4-Hydroxycinnamyl aldehyde + CoA + NADP+ <=> p-Coumaroyl-CoA + NADPH + H+ (R01615, EC 1.2.1.44). Catalysed by cinnamoyl-CoA reductase: 122301179, 122301181, 122285336.
6) 4-Hydroxycinnamyl aldehyde => 4-Coumaryl alcohol. 4-Hydroxycinnamyl aldehyde + NADPH + H+ <=> 4-Coumaryl alcohol + NADP+ (R07437, EC 1.1.1.195). Catalysed by cinnamyl-alcohol dehydrogenase: 122311548, 122280480, 122314502, 122280786, 122281581, 122281583, 122282400, 122282802, 122303486, 122305055, 122317778, 122319242, 122274390; cinnamyl-alcohol dehydrogenase: 122276628.
7) From the product of step 4: p-Coumaroyl-CoA => 4-Coumaroylshikimate. p-Coumaroyl-CoA + Shikimate <=> CoA + 4-Coumaroylshikimate (R02416, EC 2.3.1.133). Catalysed by shikimate O-hydroxycinnamoyltransferase: 122310256, 122278162, 122278657, 122278778, 122297327, 122311517, 122313831, 122279683, 122279709, 122279789, 122279924, 122280082, 122301196, 122316906, 122285766, 122285907, 122318348, 122308870, 122308912, 122309104, 122309320, 122309531, 122297298.
8) 4-Coumaroylshikimate => 5-O-Caffeoylshikimic acid. 4-Coumaroylshikimate + [Reduced NADPH---hemoprotein reductase] + Oxygen <=> 5-O-Caffeoylshikimic acid + [Oxidized NADPH---hemoprotein reductase] + H2O (R06582, EC 1.14.14.96). Catalysed by 5-O-(4-coumaroyl)-D-quinate 3'-monooxygenase: 122276443, 122278307, 122275816.
9) 5-O-Caffeoylshikimic acid => Caffeoyl-CoA. 5-O-Caffeoylshikimic acid + CoA <=> Caffeoyl-CoA + Shikimate (R07433, EC 2.3.1.133). Catalysed by shikimate O-hydroxycinnamoyltransferase: 122310256, 122278162, 122278657, 122278778, 122297327, 122311517, 122313831, 122279683, 122279709, 122279789, 122279924, 122280082, 122301196, 122316906, 122285766, 122285907, 122318348, 122308870, 122308912, 122309104, 122309320, 122309531, 122297298.
10) Caffeoyl-CoA => Feruloyl-CoA. S-Adenosyl-L-methionine + Caffeoyl-CoA <=> S-Adenosyl-L-homocysteine + Feruloyl-CoA (R01942, EC 2.1.1.104). Catalysed by caffeoyl-CoA O-methyltransferase: 122310908, 122312350, 122304396, 122306066, 122306707, 122308083, 122308084.
11) Feruloyl-CoA => Coniferyl aldehyde. Coniferyl aldehyde + CoA + NADP+ <=> Feruloyl-CoA + NADPH + H+ (R02193, EC 1.2.1.44). Catalysed by cinnamoyl-CoA reductase: 122301179, 122301181, 122285336.
12) Coniferyl aldehyde => Coniferyl alcohol. Coniferyl alcohol + NADP+ <=> Coniferyl aldehyde + NADPH + H+ (R02593, EC 1.1.1.195). Catalysed by cinnamyl-alcohol dehydrogenase: 122311548, 122280480, 122314502, 122280786, 122281581, 122281583, 122282400, 122282802, 122303486, 122305055, 122317778, 122319242, 122274390; cinnamyl-alcohol dehydrogenase: 122276628.
13) From the product of step 11: Coniferyl aldehyde => 5-Hydroxyconiferaldehyde. Coniferyl aldehyde + NADPH + H+ + Oxygen <=> 5-Hydroxyconiferaldehyde + NADP+ + H2O (R06572, EC 1.14.13.-). Catalysed by ferulate-5-hydroxylase: 122317250, 122274378.
14) 5-Hydroxyconiferaldehyde => Sinapoyl aldehyde. 5-Hydroxyconiferaldehyde + S-Adenosyl-L-methionine <=> Sinapoyl aldehyde + S-Adenosyl-L-homocysteine (R06576, EC 2.1.1.68). Catalysed by caffeic acid 3-O-methyltransferase / acetylserotonin O-methyltransferase / flavone 3'-O-methyltransferase: 122309719, 122310509, 122312420, 122312428, 122312450, 122312461, 122312469, 122312475, 122312484, 122312578, 122313249, 122313358, 122313359, 122313360, 122313584, 122313907, 122313895, 122289564, 122289961, 122289963, 122309408, 122309409.
15) Sinapoyl aldehyde => Sinapyl alcohol. Sinapyl alcohol + NADP+ <=> Sinapoyl aldehyde + NADPH + H+ (R03918, EC 1.1.1.195). Catalysed by cinnamyl-alcohol dehydrogenase: 122311548, 122280480, 122314502, 122280786, 122281581, 122281583, 122282400, 122282802, 122303486, 122305055, 122317778, 122319242, 122274390; cinnamyl-alcohol dehydrogenase: 122276628.

[Further reactions]
- trans-Cinnamate => Cinnamoyl-CoA. ATP + trans-Cinnamate + CoA <=> AMP + Diphosphate + Cinnamoyl-CoA (R02255, EC 6.2.1.12). Catalysed by 4-coumarate--CoA ligase: 122294748, 122279231, 122279232, 122297749, 122281625, 122316692, 122317179, 122289529, 122291769, 122309022, 122309425, 122309438.
- Cinnamoyl-CoA => Cinnamaldehyde. Cinnamaldehyde + CoA + NADP+ <=> Cinnamoyl-CoA + NADPH + H+ (R02506, EC 1.2.1.44). Catalysed by cinnamoyl-CoA reductase: 122301179, 122301181, 122285336.
- Cinnamoyl-CoA => p-Coumaroyl-CoA. Cinnamoyl-CoA + [Reduced NADPH---hemoprotein reductase] + Oxygen <=> p-Coumaroyl-CoA + [Oxidized NADPH---hemoprotein reductase] + H2O (R08815, EC 1.14.14.91). Catalysed by trans-cinnamate 4-monooxygenase: 122298692, 122290831, 122292276, 122294360.
- p-Coumaroyl-CoA => p-Coumaroyl quinic acid. p-Coumaroyl-CoA + Quinate <=> CoA + p-Coumaroyl quinic acid (R07432, EC 2.3.1.133). Catalysed by shikimate O-hydroxycinnamoyltransferase: 122310256, 122278162, 122278657, 122278778, 122297327, 122311517, 122313831, 122279683, 122279709, 122279789, 122279924, 122280082, 122301196, 122316906, 122285766, 122285907, 122318348, 122308870, 122308912, 122309104, 122309320, 122309531, 122297298.
- p-Coumaroyl quinic acid => Chlorogenate. p-Coumaroyl quinic acid + [Reduced NADPH---hemoprotein reductase] + Oxygen <=> Chlorogenate + [Oxidized NADPH---hemoprotein reductase] + H2O (R04342, EC 1.14.14.96). Catalysed by 5-O-(4-coumaroyl)-D-quinate 3'-monooxygenase: 122276443, 122278307, 122275816.
- Chlorogenate => Caffeoyl-CoA. Caffeoyl-CoA + Quinate <=> CoA + Chlorogenate (R01945, EC 2.3.1.133). Catalysed by shikimate O-hydroxycinnamoyltransferase: 122310256, 122278162, 122278657, 122278778, 122297327, 122311517, 122313831, 122279683, 122279709, 122279789, 122279924, 122280082, 122301196, 122316906, 122285766, 122285907, 122318348, 122308870, 122308912, 122309104, 122309320, 122309531, 122297298.
- Caffeoyl-CoA => Caffeic aldehyde. Caffeic aldehyde + CoA + NADP+ <=> Caffeoyl-CoA + NADPH + H+ (R01941, EC 1.2.1.44). Catalysed by cinnamoyl-CoA reductase: 122301179, 122301181, 122285336.
- Caffeic aldehyde => Caffeyl alcohol. Caffeic aldehyde + NADPH + H+ <=> Caffeyl alcohol + NADP+ (R06571, EC 1.1.1.195). Catalysed by cinnamyl-alcohol dehydrogenase: 122311548, 122280480, 122314502, 122280786, 122281581, 122281583, 122282400, 122282802, 122303486, 122305055, 122317778, 122319242, 122274390.
- Caffeyl alcohol => Coniferyl alcohol. Caffeyl alcohol + S-Adenosyl-L-methionine <=> Coniferyl alcohol + S-Adenosyl-L-homocysteine (R06575, EC 2.1.1.68). Catalysed by caffeic acid 3-O-methyltransferase / acetylserotonin O-methyltransferase / flavone 3'-O-methyltransferase: 122309719, 122310509, 122312420, 122312428, 122312450, 122312461, 122312469, 122312475, 122312484, 122312578, 122313249, 122313358, 122313359, 122313360, 122313584, 122313907, 122313895, 122289564, 122289961, 122289963, 122309408, 122309409.
- Coniferyl alcohol => Coniferin. UDP-glucose + Coniferyl alcohol <=> UDP + Coniferin (R02594, EC 2.4.1.111). Catalysed by coniferyl-alcohol glucosyltransferase: 122301573, 122307210, 122307213, 122307228, 122308486.
- Coniferyl alcohol <=> Guaiacyl lignin (R02596, EC 1.11.1.7). Catalysed by peroxidase: 122276667, 122310229, 122276894, 122295671, 122295741, 122310622, 122310933, 122311152, 122278852, 122278870, 122278961, 122296511, 122311396, 122311424, 122311425, 122311501, 122311628, 122279523, 122298911, 122299536, 122313602, 122313772, 122279747, 122313885, 122313886, 122314199, 122314703, 122280950, 122315025, 122315222, 122281670, 122301947, 122301948, 122302477, 122302538, 122302586, 122315888, 122316004, 122281996, 122282364, 122302755, 122316761, 122303652, 122303828, 122316998, 122317438, 122304625, 122304630, 122318057, 122290113, 122290180, 122290260, 122290745, 122305753, 122306139, 122291081, 122291406, 122306776, 122306850, 122307065, 122319264, 122319266, 122319364, 122307673, 122307697, 122274233, 122275041, 122275182, 122292483, 122292494, 122292525, 122292558, 122292570, 122292633, 122293204, 122293205, 122293206, 122275396, 122275434, 122275445, 122275511, 122293223, 122294279, 122294420, 122294421, 122309138, 122309564.
- Coniferyl alcohol => 5-Hydroxyconiferyl alcohol. Coniferyl alcohol + NADPH + H+ + Oxygen <=> 5-Hydroxyconiferyl alcohol + NADP+ + H2O (R06573, EC 1.14.13.-). Catalysed by ferulate-5-hydroxylase: 122317250, 122274378.
- 5-Hydroxyconiferyl alcohol => Sinapyl alcohol. 5-Hydroxyconiferyl alcohol + S-Adenosyl-L-methionine <=> Sinapyl alcohol + S-Adenosyl-L-homocysteine (R06577, EC 2.1.1.68). Catalysed by caffeic acid 3-O-methyltransferase / acetylserotonin O-methyltransferase / flavone 3'-O-methyltransferase: 122309719, 122310509, 122312420, 122312428, 122312450, 122312461, 122312469, 122312475, 122312484, 122312578, 122313249, 122313358, 122313359, 122313360, 122313584, 122313907, 122313895, 122289564, 122289961, 122289963, 122309408, 122309409.
- Sinapyl alcohol => Syringin. UDP-glucose + Sinapyl alcohol <=> UDP + Syringin (R03605, EC 2.4.1.111). Catalysed by coniferyl-alcohol glucosyltransferase: 122301573, 122307210, 122307213, 122307228, 122308486.
- Sinapyl alcohol <=> Syringyl lignin (R03919, EC 1.11.1.7). Catalysed by peroxidase: 122276667, 122310229, 122276894, 122295671, 122295741, 122310622, 122310933, 122311152, 122278852, 122278870, 122278961, 122296511, 122311396, 122311424, 122311425, 122311501, 122311628, 122279523, 122298911, 122299536, 122313602, 122313772, 122279747, 122313885, 122313886, 122314199, 122314703, 122280950, 122315025, 122315222, 122281670, 122301947, 122301948, 122302477, 122302538, 122302586, 122315888, 122316004, 122281996, 122282364, 122302755, 122316761, 122303652, 122303828, 122316998, 122317438, 122304625, 122304630, 122318057, 122290113, 122290180, 122290260, 122290745, 122305753, 122306139, 122291081, 122291406, 122306776, 122306850, 122307065, 122319264, 122319266, 122319364, 122307673, 122307697, 122274233, 122275041, 122275182, 122292483, 122292494, 122292525, 122292558, 122292570, 122292633, 122293204, 122293205, 122293206, 122275396, 122275434, 122275445, 122275511, 122293223, 122294279, 122294420, 122294421, 122309138, 122309564.
- 5-Hydroxyconiferyl alcohol <=> 5-Hydroxy-guaiacyl lignin (R07443, EC 1.11.1.7). Catalysed by peroxidase: 122276667, 122310229, 122276894, 122295671, 122295741, 122310622, 122310933, 122311152, 122278852, 122278870, 122278961, 122296511, 122311396, 122311424, 122311425, 122311501, 122311628, 122279523, 122298911, 122299536, 122313602, 122313772, 122279747, 122313885, 122313886, 122314199, 122314703, 122280950, 122315025, 122315222, 122281670, 122301947, 122301948, 122302477, 122302538, 122302586, 122315888, 122316004, 122281996, 122282364, 122302755, 122316761, 122303652, 122303828, 122316998, 122317438, 122304625, 122304630, 122318057, 122290113, 122290180, 122290260, 122290745, 122305753, 122306139, 122291081, 122291406, 122306776, 122306850, 122307065, 122319264, 122319266, 122319364, 122307673, 122307697, 122274233, 122275041, 122275182, 122292483, 122292494, 122292525, 122292558, 122292570, 122292633, 122293204, 122293205, 122293206, 122275396, 122275434, 122275445, 122275511, 122293223, 122294279, 122294420, 122294421, 122309138, 122309564.
- Caffeic aldehyde => Coniferyl aldehyde. Caffeic aldehyde + S-Adenosyl-L-methionine <=> Coniferyl aldehyde + S-Adenosyl-L-homocysteine (R06574, EC 2.1.1.68). Catalysed by caffeic acid 3-O-methyltransferase / acetylserotonin O-methyltransferase / flavone 3'-O-methyltransferase: 122309719, 122310509, 122312420, 122312428, 122312450, 122312461, 122312469, 122312475, 122312484, 122312578, 122313249, 122313358, 122313359, 122313360, 122313584, 122313907, 122313895, 122289564, 122289961, 122289963, 122309408, 122309409.
- Coniferyl aldehyde => Ferulate. Coniferyl aldehyde + H2O + NAD+ <=> Ferulate + NADH + H+ (R05700, EC 1.2.1.68). Catalysed by coniferyl-aldehyde dehydrogenase: 122305033, 122305736, 122306838, 122306904, 122306990, 122307727, 122308162, 122308301, 122308303, 122308304, 122308501, 122308502.
- Ferulate => Feruloyl-CoA. ATP + Ferulate + CoA <=> AMP + Diphosphate + Feruloyl-CoA (R02194, EC 6.2.1.12). Catalysed by 4-coumarate--CoA ligase: 122294748, 122279231, 122279232, 122297749, 122281625, 122316692, 122317179, 122289529, 122291769, 122309022, 122309425, 122309438.
- 5-Hydroxyferuloyl-CoA => 5-Hydroxyconiferaldehyde. 5-Hydroxyferuloyl-CoA + NADPH + H+ <=> 5-Hydroxyconiferaldehyde + CoA + NADP+ (R06569, EC 1.2.1.44). Catalysed by cinnamoyl-CoA reductase: 122301179, 122301181, 122285336.
- 5-Hydroxyconiferaldehyde => 5-Hydroxyconiferyl alcohol. 5-Hydroxyconiferaldehyde + NADPH + H+ <=> 5-Hydroxyconiferyl alcohol + NADP+ (R06570, EC 1.1.1.195). Catalysed by cinnamyl-alcohol dehydrogenase: 122311548, 122280480, 122314502, 122280786, 122281581, 122281583, 122282400, 122282802, 122303486, 122305055, 122317778, 122319242, 122274390; cinnamyl-alcohol dehydrogenase: 122276628.
- 5-Hydroxyferuloyl-CoA => Sinapoyl-CoA. 5-Hydroxyferuloyl-CoA + S-Adenosyl-L-methionine <=> Sinapoyl-CoA + S-Adenosyl-L-homocysteine (R06578, EC 2.1.1.104). Catalysed by caffeoyl-CoA O-methyltransferase: 122310908, 122312350, 122304396, 122306066, 122306707, 122308083, 122308084.
- Sinapoyl-CoA => Sinapoyl aldehyde. Sinapoyl aldehyde + CoA + NADP+ <=> Sinapoyl-CoA + NADPH + H+ (R02220, EC 1.2.1.44). Catalysed by cinnamoyl-CoA reductase: 122301179, 122301181, 122285336.
- Sinapoyl aldehyde => Sinapate. Sinapoyl aldehyde + NAD+ + H2O <=> Sinapate + NADH + H+ (R07441, EC 1.2.1.68). Catalysed by coniferyl-aldehyde dehydrogenase: 122305033, 122305736, 122306838, 122306904, 122306990, 122307727, 122308162, 122308301, 122308303, 122308304, 122308501, 122308502.
- Sinapate => Sinapoyl-CoA. ATP + Sinapate + CoA <=> AMP + Diphosphate + Sinapoyl-CoA (R02221, EC 6.2.1.12). Catalysed by 4-coumarate--CoA ligase: 122294748, 122279231, 122279232, 122297749, 122281625, 122316692, 122317179, 122289529, 122291769, 122309022, 122309425, 122309438.
- Sinapoyl aldehyde => Sinapate. Sinapoyl aldehyde + NADP+ + H2O <=> Sinapate + NADPH + H+ (R07442, EC 1.2.1.68). Catalysed by coniferyl-aldehyde dehydrogenase: 122305033, 122305736, 122306838, 122306904, 122306990, 122307727, 122308162, 122308301, 122308303, 122308304, 122308501, 122308502.
- Ferulate => 5-Hydroxyferulic acid. Ferulate + NADPH + H+ + Oxygen <=> 5-Hydroxyferulic acid + NADP+ + H2O (R07440, EC 1.14.13.-). Catalysed by ferulate-5-hydroxylase: 122317250, 122274378.
- 5-Hydroxyferulic acid => Sinapate. S-Adenosyl-L-methionine + 5-Hydroxyferulic acid <=> S-Adenosyl-L-homocysteine + Sinapate (R02379, EC 2.1.1.68). Catalysed by caffeic acid 3-O-methyltransferase / acetylserotonin O-methyltransferase / flavone 3'-O-methyltransferase: 122309719, 122310509, 122312420, 122312428, 122312450, 122312461, 122312469, 122312475, 122312484, 122312578, 122313249, 122313358, 122313359, 122313360, 122313584, 122313907, 122313895, 122289564, 122289961, 122289963, 122309408, 122309409.
- 5-Hydroxyferulic acid => 5-Hydroxyferuloyl-CoA. 5-Hydroxyferulic acid + CoA + ATP <=> 5-Hydroxyferuloyl-CoA + AMP + Diphosphate (R06583, EC 6.2.1.12). Catalysed by 4-coumarate--CoA ligase: 122294748, 122279231, 122279232, 122297749, 122281625, 122316692, 122317179, 122289529, 122291769, 122309022, 122309425, 122309438.
- Coniferyl aldehyde => Ferulate. Coniferyl aldehyde + H2O + NADP+ <=> Ferulate + NADPH + H+ (R05701, EC 1.2.1.68). Catalysed by coniferyl-aldehyde dehydrogenase: 122305033, 122305736, 122306838, 122306904, 122306990, 122307727, 122308162, 122308301, 122308303, 122308304, 122308501, 122308502.
- Caffeate => Caffeoyl-CoA. ATP + Caffeate + CoA <=> AMP + Diphosphate + Caffeoyl-CoA (R01943, EC 6.2.1.12). Catalysed by 4-coumarate--CoA ligase: 122294748, 122279231, 122279232, 122297749, 122281625, 122316692, 122317179, 122289529, 122291769, 122309022, 122309425, 122309438.
- Caffeate => Ferulate. S-Adenosyl-L-methionine + Caffeate <=> S-Adenosyl-L-homocysteine + Ferulate (R03366, EC 2.1.1.68). Catalysed by caffeic acid 3-O-methyltransferase / acetylserotonin O-methyltransferase / flavone 3'-O-methyltransferase: 122309719, 122310509, 122312420, 122312428, 122312450, 122312461, 122312469, 122312475, 122312484, 122312578, 122313249, 122313358, 122313359, 122313360, 122313584, 122313907, 122313895, 122289564, 122289961, 122289963, 122309408, 122309409.
- 4-Coumaryl alcohol => 4-Hydroxycinnamyl alcohol 4-D-glucoside. UDP-glucose + 4-Coumaryl alcohol <=> UDP + 4-Hydroxycinnamyl alcohol 4-D-glucoside (R04005, EC 2.4.1.111). Catalysed by coniferyl-alcohol glucosyltransferase: 122301573, 122307210, 122307213, 122307228, 122308486.
- 4-Coumaryl alcohol <=> p-Hydroxyphenyl lignin (R04007, EC 1.11.1.7). Catalysed by peroxidase: 122276667, 122310229, 122276894, 122295671, 122295741, 122310622, 122310933, 122311152, 122278852, 122278870, 122278961, 122296511, 122311396, 122311424, 122311425, 122311501, 122311628, 122279523, 122298911, 122299536, 122313602, 122313772, 122279747, 122313885, 122313886, 122314199, 122314703, 122280950, 122315025, 122315222, 122281670, 122301947, 122301948, 122302477, 122302538, 122302586, 122315888, 122316004, 122281996, 122282364, 122302755, 122316761, 122303652, 122303828, 122316998, 122317438, 122304625, 122304630, 122318057, 122290113, 122290180, 122290260, 122290745, 122305753, 122306139, 122291081, 122291406, 122306776, 122306850, 122307065, 122319264, 122319266, 122319364, 122307673, 122307697, 122274233, 122275041, 122275182, 122292483, 122292494, 122292525, 122292558, 122292570, 122292633, 122293204, 122293205, 122293206, 122275396, 122275434, 122275445, 122275511, 122293223, 122294279, 122294420, 122294421, 122309138, 122309564.
- 5-O-Caffeoylshikimic acid => Caffeate. 5-O-Caffeoylshikimic acid + H2O <=> Caffeate + Shikimate (R10701, EC 3.1.1.-). Catalysed by caffeoylshikimate esterase: 122297133, 122301363, 122303028, 122316672, 122282942, 122290173, 122308343.

[Modules complete in this genome]
- Flavanone biosynthesis, phenylalanine => naringenin (M00137)
- Monolignol biosynthesis, phenylalanine/tyrosine => monolignol (M00039)
